# One carbon pool by folate - Haliotis asinina (tropical abalone)
KEGG pathway hasi00670
Organism: Haliotis asinina (tropical abalone) (Eukaryotes > Animals > other Protostomes > Mollusks)
Derived from the reference map by orthology, which does not show that the pathway is active here.
Only part of this genome's gene assignments is listed here.
Class: Metabolism > Metabolism of cofactors and vitamins

Betaine biosynthesis, choline => betaine (module M00555, complete in this genome)
(1) Choline => Betaine aldehyde. Choline + Acceptor <=> Betaine aldehyde + Reduced acceptor (R01025, EC 1.1.99.1). Catalysed by choline dehydrogenase: 137258857.
(2) Betaine aldehyde => Betaine. Betaine aldehyde + NAD+ + H2O <=> Betaine + NADH + 2 H+ (R02565, EC 1.2.1.8). Catalysed by aldehyde dehydrogenase family 7 member A1: 137278564. Alternatively: Betaine aldehyde + NADP+ + H2O <=> Betaine + NADPH + 2 H+ (R02566, EC 1.2.1.8). Catalysed by aldehyde dehydrogenase family 7 member A1: 137278564.

Methionine degradation (module M00035, partly present)
(1) L-Methionine => S-Adenosyl-L-methionine. Reaction R00177.
(2) S-Adenosyl-L-methionine => S-Adenosyl-L-homocysteine. S-Adenosyl-L-methionine + DNA cytosine <=> S-Adenosyl-L-homocysteine + 5-Methylcytosine in DNA (R04858, EC 2.1.1.37). Catalysed by DNA (cytosine-5)-methyltransferase 1: 137273259; DNA (cytosine-5)-methyltransferase 3: 137287132.
(3) S-Adenosyl-L-homocysteine => L-Homocysteine. S-Adenosyl-L-homocysteine + H2O <=> Adenosine + L-Homocysteine (R00192, EC 3.13.2.1). Catalysed by adenosylhomocysteinase: 137257817, 137296931.
(4) L-Serine + L-Homocysteine => L-Cystathionine. L-Serine + L-Homocysteine <=> L-Cystathionine + H2O (R01290, EC 4.2.1.22). Catalysed by cystathionine beta-synthase: 137290876.

Further reactions
* 5,10-Methenyltetrahydrofolate <=> 10-Formyltetrahydrofolate. 5,10-Methenyltetrahydrofolate + H2O <=> 10-Formyltetrahydrofolate + H+ (R01655, EC 3.5.4.9). Catalysed by methylenetetrahydrofolate dehydrogenase(NAD+) / 5,10-methenyltetrahydrofolate cyclohydrolase: 137285322.
* 5,10-Methylenetetrahydrofolate <=> 5,10-Methenyltetrahydrofolate. 5,10-Methylenetetrahydrofolate + NAD+ <=> 5,10-Methenyltetrahydrofolate + NADH (R01218, EC 1.5.1.15). Catalysed by methylenetetrahydrofolate dehydrogenase(NAD+) / 5,10-methenyltetrahydrofolate cyclohydrolase: 137285322.
* Betaine => N,N-Dimethylglycine. Betaine + L-Homocysteine <=> N,N-Dimethylglycine + L-Methionine (R02821, EC 2.1.1.5). Catalysed by betaine-homocysteine S-methyltransferase: 137287159, 137287244, 137287762, 137296965.
* 5-Methyltetrahydrofolate <=> Tetrahydrofolate. 5-Methyltetrahydrofolate + L-Homocysteine <=> Tetrahydrofolate + L-Methionine (R00946, EC 2.1.1.13). Catalysed by 5-methyltetrahydrofolate--homocysteine methyltransferase: 137295403.
* Tetrahydrofolate <=> 5,10-Methylenetetrahydrofolate. [Protein]-S8-aminomethyldihydrolipoyllysine + Tetrahydrofolate <=> Dihydrolipoylprotein + 5,10-Methylenetetrahydrofolate + Ammonia (R04125, EC 2.1.2.10). Catalysed by glycine cleavage system T protein (aminomethyltransferase): 137296709.
* 5,10-Methylenetetrahydrofolate => 5-Methyltetrahydrofolate. 5-Methyltetrahydrofolate + NADP+ <=> 5,10-Methylenetetrahydrofolate + NADPH + H+ (R01224, EC 1.5.1.53). Catalysed by methylenetetrahydrofolate reductase (NADPH): 137268460.
* 5,10-Methylenetetrahydrofolate <=> Dihydrofolate. dUMP + 5,10-Methylenetetrahydrofolate <=> Dihydrofolate + dTMP (R02101, EC 2.1.1.45). Catalysed by thymidylate synthase: 137260596.
* 5,10-Methenyltetrahydrofolate => Folinic acid. Folinic acid <=> 5,10-Methenyltetrahydrofolate + H2O (R02300, EC 2.1.2.10). Catalysed by glycine cleavage system T protein (aminomethyltransferase): 137296709.
* Folinic acid => 5,10-Methenyltetrahydrofolate. ATP + Folinic acid + H+ <=> ADP + Orthophosphate + 5,10-Methenyltetrahydrofolate (R02301, EC 6.3.3.2). Catalysed by 5-formyltetrahydrofolate cyclo-ligase: 137276629.
* 5,10-Methenyltetrahydrofolate <=> 5-Formiminotetrahydrofolate. 5-Formiminotetrahydrofolate + H+ <=> 5,10-Methenyltetrahydrofolate + Ammonia (R02302, EC 4.3.1.4). Catalysed by glutamate formiminotransferase / formiminotetrahydrofolate cyclodeaminase: 137256231.
* 5-Formiminotetrahydrofolate <=> Tetrahydrofolate. 5-Formiminotetrahydrofolate + L-Glutamate <=> Tetrahydrofolate + N-Formimino-L-glutamate (R02287, EC 2.1.2.5). Catalysed by glutamate formiminotransferase / formiminotetrahydrofolate cyclodeaminase: 137256231.
* 5,10-Methenyltetrahydrofolate => Tetrahydrofolate. 5'-Phosphoribosylglycinamide + 5,10-Methenyltetrahydrofolate + H2O <=> 5'-Phosphoribosyl-N-formylglycinamide + Tetrahydrofolate (R04326, EC 2.1.2.2). Catalysed by phosphoribosylamine--glycine ligase / phosphoribosylglycinamide formyltransferase / phosphoribosylformylglycinamidine cyclo-ligase: 137268670.
* Folinic acid => Tetrahydrofolate. Folinic acid + L-Glutamate <=> Tetrahydrofolate + N-Formyl-L-glutamate (R03189, EC 2.1.2.5). Catalysed by glutamate formiminotransferase / formiminotetrahydrofolate cyclodeaminase: 137256231.
* 10-Formyltetrahydrofolate => Tetrahydrofolate. 10-Formyltetrahydrofolate + NADP+ + H2O <=> Tetrahydrofolate + CO2 + NADPH + H+ (R00941, EC 1.5.1.6). Catalysed by formyltetrahydrofolate dehydrogenase: 137295718.
* 10-Formyltetrahydrofolate <=> Tetrahydrofolate. 10-Formyltetrahydrofolate + 5'-Phosphoribosylglycinamide <=> Tetrahydrofolate + 5'-Phosphoribosyl-N-formylglycinamide (R04325, EC 2.1.2.2). Catalysed by phosphoribosylamine--glycine ligase / phosphoribosylglycinamide formyltransferase / phosphoribosylformylglycinamidine cyclo-ligase: 137268670.
* 10-Formyltetrahydrofolate <=> Tetrahydrofolate. 10-Formyltetrahydrofolate + 1-(5'-Phosphoribosyl)-5-amino-4-imidazolecarboxamide <=> Tetrahydrofolate + 1-(5'-Phosphoribosyl)-5-formamido-4-imidazolecarboxamide (R04560, EC 2.1.2.3). Catalysed by phosphoribosylaminoimidazolecarboxamide formyltransferase / IMP cyclohydrolase: 137299149.
* L-Homocysteine => L-Methionine. S-Methyl-L-methionine + L-Homocysteine <=> 2 L-Methionine (R11063, EC 2.1.1.10). Catalysed by homocysteine S-methyltransferase: 137281910.

Other genes on the map
* 137290624: glycine cleavage system P protein (glycine dehydrogenase) [K00281; EC 1.4.4.2]
* 137295533: dihydrolipoyl dehydrogenase [K00382; EC 1.8.1.4]
* 137258327: glycine cleavage system H protein [K02437]

Modules complete in this genome
* Betaine biosynthesis, choline => betaine (M00555)
* Glycine cleavage system (M00621)
